One subsystem of Path2Models BMID000000141885, a genome-scale metabolic model of Marinomonas sp. (strain MWYL1): 28 reactions and 77 genes.
The model assigns no subsystems; reactions are grouped by the KEGG pathway of their KEGG reaction, so a group may be only a fragment of its pathway. Arrows are two-way because the pipeline did not curate directions.

1. L-Phenylalanine:2-oxoglutarate aminotransferase, EC 2.6.1.1, 2.6.1.24, 2.6.1.42, 2.6.1.5, 2.6.1.57, 2.6.1.58, 2.6.1.60, 2.6.1.7, 2.6.1.9
   2-oxoglutarate + L-phenylalanine <-> keto-phenylpyruvate + L-glutamate  (intracellular)
   Genes: Mmwyl1_1133 or Mmwyl1_3552 or Mmwyl1_4445 or MetaCyc_GHKD_3621_MONOMER or MetaCyc_GHKD_4556_MONOMER

2. Phenylpyruvate:oxygen oxidoreductase (hydroxylating,decarboxylating), EC 1.13.11.27
   CO(2) + (2-hydroxyphenyl)acetate <-> keto-phenylpyruvate + dioxygen  (intracellular)
   Genes: Mmwyl1_2737 or Mmwyl1_3913 or MetaCyc_GHKD_2799_MONOMER

3. trans-cinnamate,NADH:oxygen oxidoreductase (2,3-hydroxylating), EC 1.14.12.19
   H(+) + NADH(2-) + dioxygen + (2E)-3-phenylprop-2-enoate <-> (2E)-3-(cis-5,6-dihydroxycyclohexa-1,3-dien-1-yl)prop-2-enoate + NAD(+)  (intracellular)
   Genes: Mmwyl1_2671

4. Phenylacetaldehyde:NAD+ oxidoreductase, EC 1.2.1.39, 1.2.1.5
   H2O + phenylacetaldehyde + NAD(+) <-> 2 H(+) + NADH(2-) + phenylacetate  (intracellular)
   Genes: Mmwyl1_4031

5. 3-phenylpropanoate,NADH:oxygen oxidoreductase (2,3-hydroxylating), EC 1.14.12.19
   H(+) + NADH(2-) + 3-phenylpropionate + dioxygen <-> 3-(cis-5,6-dihydroxycyclohexa-1,3-dienyl)propanoate + NAD(+)  (intracellular)
   Genes: Mmwyl1_2671

6. (S)-3-hydroxyacyl-CoA:NAD+ oxidoreductase, EC 1.1.1.157, 1.1.1.35
   H(+) + NADH(2-) + 3-oxoadipyl-CoA(5-) <-> 3-hydroxyadipyl-CoA + NAD(+)  (intracellular)
   Genes: Mmwyl1_3099 or Mmwyl1_1578 or MetaCyc_GHKD_3161_MONOMER

7. (3S)-3-hydroxyacyl-CoA hydro-lyase, EC 4.2.1.17
   H2O + 2,3-didehydroadipoyl-CoA <-> 3-hydroxyadipyl-CoA  (intracellular)
   Genes: Mmwyl1_3101 or Mmwyl1_1578

8. acetaldehyde:NAD+ oxidoreductase (CoA-acetylating), EC 1.2.1.10
   H(+) + NADH(2-) + acetyl-CoA(4-) <-> CoA + acetaldehyde + NAD(+)  (intracellular)
   Genes: Mmwyl1_3802 or MetaCyc_GHKD_117_MONOMER or MetaCyc_GHKD_506_MONOMER or MetaCyc_GHKD_722_MONOMER or MetaCyc_GHKD_866_MONOMER or MetaCyc_GHKD_1851_MONOMER or MetaCyc_GHKD_1994_MONOMER or MetaCyc_GHKD_2327_MONOMER or MetaCyc_GHKD_2501_MONOMER or MetaCyc_GHKD_2520_MONOMER or MetaCyc_GHKD_3139_MONOMER or MetaCyc_GHKD_3152_MONOMER or MetaCyc_GHKD_3197_MONOMER or MetaCyc_GHKD_3248_MONOMER or MetaCyc_GHKD_3341_MONOMER or MetaCyc_GHKD_3350_MONOMER or MetaCyc_GHKD_3596_MONOMER or MetaCyc_GHKD_3752_MONOMER or MetaCyc_GHKD_3893_MONOMER or MetaCyc_GHKD_4128_MONOMER or MetaCyc_GHKD_4201_MONOMER or MetaCyc_GHKD_4266_MONOMER

9. 4-hydroxy-2-oxopentanoate pyruvate-lyase (acetaldehyde-forming), EC 4.1.3.39
   pyruvate + acetaldehyde <-> 4-hydroxy-2-oxopentanoate  (intracellular)
   Genes: Mmwyl1_3801 or MetaCyc_GHKD_3892_MONOMER

10. R02601, EC 4.2.1.-, 4.2.1.80
   H2O + 2-Hydroxy-2,4-pentadienoate <-> 4-hydroxy-2-oxopentanoate  (intracellular)
   Genes: MetaCyc_GHKD_3240_MONOMER

11. L-phenylalanine:NAD+ oxidoreductase (deaminating), EC 1.4.1.20, 1.4.1.9
   H2O + NAD(+) + L-phenylalanine <-> H(+) + NADH(2-) + NH4(+) + keto-phenylpyruvate  (intracellular)
   Genes: Mmwyl1_1133 or Mmwyl1_3552 or Mmwyl1_4445

12. Phenylethylalcohol:NAD+ oxidoreductase, EC 1.1.1.1, 1.1.1.90
   H(+) + NADH(2-) + phenylacetaldehyde <-> 2-phenylethanol + NAD(+)  (intracellular)
   Genes: MetaCyc_GHKD_38_MONOMER or MetaCyc_GHKD_234_MONOMER or MetaCyc_GHKD_237_MONOMER or MetaCyc_GHKD_810_MONOMER or MetaCyc_GHKD_911_MONOMER or MetaCyc_GHKD_1990_MONOMER or MetaCyc_GHKD_2092_MONOMER or MetaCyc_GHKD_2541_MONOMER or MetaCyc_GHKD_4537_MONOMER or MetaCyc_GHKD_4585_MONOMER or MetaCyc_GHKD_172_MONOMER or MetaCyc_GHKD_1687_MONOMER or MetaCyc_GHKD_4533_MONOMER

13. D-phenylalanine:acceptor oxidoreductase (deaminating), EC 1.4.99.1
   H2O + D-phenylalanine zwitterion + an oxidized electron acceptor <-> NH4(+) + keto-phenylpyruvate + AH2  (intracellular)
   Genes: Mmwyl1_0203 or Mmwyl1_3630 or Mmwyl1_3891

14. 2-phenylacetamide amidohydrolase, EC 3.5.1.4
   H(+) + H2O + 2-phenylacetamide <-> H(+) + NH4(+) + phenylacetate  (intracellular)
   Genes: Mmwyl1_3197

15. L-Phenylalanine:oxygen oxidoreductase (deaminating), EC 1.4.3.2
   H2O + dioxygen + L-phenylalanine <-> NH4(+) + keto-phenylpyruvate + hydrogen peroxide  (intracellular)
   Genes: Mmwyl1_1133 or Mmwyl1_3552 or Mmwyl1_4445

16. L-phenylalanine:pyruvate aminotransferase, EC 2.6.1.58
   pyruvate + L-phenylalanine <-> keto-phenylpyruvate + L-alanine zwitterion  (intracellular)
   Genes: Mmwyl1_1133 or Mmwyl1_3552 or Mmwyl1_4445

17. Phenylacetate:CoA ligase, EC 6.2.1.-, 6.2.1.30
   diphosphate(3-) + AMP + phenylacetyl-CoA(4-) <-> CoA + ATP + phenylacetate  (intracellular)
   Genes: Mmwyl1_0807 or Mmwyl1_3096 or MetaCyc_GHKD_3158_MONOMER

18. R09840, EC 3.1.2.-
   H2O + phenylacetyl-CoA(4-) <-> H(+) + CoA + phenylacetate  (intracellular)
   Genes: Mmwyl1_3098

19. Aldehyde:NADP+ oxidoreductase, EC 1.2.1.39, 1.2.1.5
   H2O + phenylacetaldehyde + NADP(+) <-> H(+) + H(+) + phenylacetate + NADPH  (intracellular)
   Genes: Mmwyl1_4031

20. L-Phenylalanine:oxygen 2-oxidoreductase (decarboxylating), EC 1.11.1.21, 1.11.1.7
   dioxygen + L-phenylalanine <-> CO(2) + 2-phenylacetamide  (intracellular)
   Genes: Mmwyl1_1585

21. phenylacetyl-CoA:oxygen oxidoreductase (1,2-epoxidizing), EC 1.14.13.149
   H2O + 2-(1,2-epoxy-1,2-dihydrophenyl)acetyl-CoA + NADP(+) <-> H(+) + dioxygen + phenylacetyl-CoA(4-) + NADPH  (intracellular)
   Genes: Mmwyl1_3091 or Mmwyl1_3092 or Mmwyl1_3093 or Mmwyl1_3094 or Mmwyl1_3095 or MetaCyc_GHKD_3157_MONOMER

22. N-Benzoylglycine amidohydrolase, EC 3.5.1.32
   benzoate + glycine <-> N-benzoylglycine + H2O  (intracellular)
   Genes: Mmwyl1_2454 or MetaCyc_GHKD_2498_MONOMER

23. S-Adenosyl-L-methionine:caffeoyl-CoA 3-O-methyltransferase, EC 2.1.1.104
   H(+) + S-adenosyl-L-homocysteine + feruloyl-CoA <-> S-adenosyl-L-methionine + caffeoyl-CoA  (intracellular)
   Genes: Mmwyl1_2374 or Mmwyl1_2598 or MetaCyc_GHKD_2416_MONOMER or MetaCyc_GHKD_2658_MONOMER

24. 2-(1,2-epoxy-1,2-dihydrophenyl)acetyl-CoA isomerase, EC 5.3.3.18
   oxepin-CoA <-> 2-(1,2-epoxy-1,2-dihydrophenyl)acetyl-CoA  (intracellular)
   Genes: Mmwyl1_3100 or MetaCyc_GHKD_3162_MONOMER

25. 2-oxepin-2(3H)-ylideneacetyl-CoA hydrolyase, EC 3.7.1.16
   H2O + oxepin-CoA <-> 3-oxo-5,6-dehydrosuberyl-CoA semialdehyde  (intracellular)
   Genes: Mmwyl1_3090 or MetaCyc_GHKD_3152_MONOMER

26. 3-oxo-5,6-dehydrosuberyl-CoA semialdehyde:NADP+ oxidoreductase, EC 1.17.1.7
   H2O + 3-oxo-5,6-dehydrosuberyl-CoA semialdehyde + NADP(+) <-> 2 H(+) + 3-oxo-5,6-dehydrosuberyl-CoA + NADPH  (intracellular)
   Genes: Mmwyl1_3090 or MetaCyc_GHKD_3152_MONOMER

27. R09839
   CoA + 3-oxo-5,6-dehydrosuberyl-CoA <-> acetyl-CoA(4-) + 2,3-didehydroadipoyl-CoA  (intracellular)
   Genes: Mmwyl1_3100

28. Succinyl-CoA:acetyl-CoA C-acyltransferase, EC 2.3.1.-, 2.3.1.16, 2.3.1.174
   CoA + 3-oxoadipyl-CoA(5-) <-> acetyl-CoA(4-) + succinyl-CoA(5-)  (intracellular)
   Genes: Mmwyl1_1579

Subsystem: Phenylalanine metabolism